Organism: Pseudolactococcus insecticola. Proteins placed by automatic annotation (unreviewed entries).

Sub-pathway: (S)-tetrahydrodipicolinate from L-aspartate
Step 1 of 4: aspartate kinase (EC 2.7.2.4). Genes: thrA (Hs20B_17790, A0A6A0BA92)
  L-aspartate + ATP = 4-phospho-L-aspartate + ADP [RHEA:23776]
Step 2 of 4: aspartate-semialdehyde dehydrogenase (EC 1.2.1.11). Genes: asd (Hs20B_03000, A0A6A0B415)
  L-aspartate 4-semialdehyde + phosphate + NADP(+) = 4-phospho-L-aspartate + NADPH + H(+) [RHEA:24284]
Step 3 of 4: 4-hydroxy-tetrahydrodipicolinate synthase (EC 4.3.3.7). Genes: dapA (Hs20B_03010, A0A6A0B5E7)
  L-aspartate 4-semialdehyde + pyruvate = (2S,4S)-4-hydroxy-2,3,4,5-tetrahydrodipicolinate + H2O + H(+) [RHEA:34171]
Step 4 of 4: 4-hydroxy-tetrahydrodipicolinate reductase (EC 1.17.1.8). Genes: dapB (Hs20B_11670, A0A6A0B5R3)
  (S)-2,3,4,5-tetrahydrodipicolinate + NAD(+) + H2O = (2S,4S)-4-hydroxy-2,3,4,5-tetrahydrodipicolinate + NADH + H(+) [RHEA:35323]
  (S)-2,3,4,5-tetrahydrodipicolinate + NADP(+) + H2O = (2S,4S)-4-hydroxy-2,3,4,5-tetrahydrodipicolinate + NADPH + H(+) [RHEA:35331]

Sub-pathway: LL-2,6-diaminopimelate from (S)-tetrahydrodipicolinate (acetylase route)
Step 1 of 3: tetrahydrodipicolinate N-acetyltransferase (EC 2.3.1.89). Genes: dapD (Hs20B_14870, A0A6A0B6M3)
  (S)-2,3,4,5-tetrahydrodipicolinate + acetyl-CoA + H2O = L-2-acetamido-6-oxoheptanedioate + CoA [RHEA:13085]
Step 3 of 3: N-acetyldiaminopimelate deacetylase (EC 3.5.1.47). Genes: Hs20B_14880 (A0A6A0B6W2)
  N-acetyl-(2S,6S)-2,6-diaminopimelate + H2O = (2S,6S)-2,6-diaminopimelate + acetate [RHEA:20405]

Pathway: L-lysine biosynthesis via DAP pathway (amino-acid biosynthesis) in Pseudolactococcus insecticola.
